Fatty acid biosynthesis - Lacunimicrobium album
KEGG pathway lalu00061
Organism: Lacunimicrobium album (Prokaryotes > Bacteria > Planctomycetota > Lacunimicrobium)
Projected from a reference pathway through KEGG orthologs, so not all of it need apply to this organism.
Only part of this genome's gene assignments is listed here.
Class: Metabolism > Lipid metabolism

Reactions
Acetyl-[acyl-carrier protein] + Malonyl-[acyl-carrier protein] => Acetoacetyl-[acp]. Acetyl-[acyl-carrier protein] + Malonyl-[acyl-carrier protein] <=> Acetoacetyl-[acp] + CO2 + Acyl-carrier protein (R04355, EC 2.3.1.179). Catalysed by 3-oxoacyl-[acyl-carrier-protein] synthase II: fabF (SH248x_004242).
Butyryl-[acp] + Malonyl-[acyl-carrier protein] => 3-Oxohexanoyl-[acp]. Butyryl-[acp] + Malonyl-[acyl-carrier protein] <=> 3-Oxohexanoyl-[acp] + CO2 + Acyl-carrier protein (R04952, EC 2.3.1.179). Catalysed by 3-oxoacyl-[acyl-carrier-protein] synthase II: fabF.
Hexanoyl-[acp] + Malonyl-[acyl-carrier protein] => 3-Oxooctanoyl-[acp]. Hexanoyl-[acp] + Malonyl-[acyl-carrier protein] <=> 3-Oxooctanoyl-[acp] + CO2 + Acyl-carrier protein (R04957, EC 2.3.1.179). Catalysed by 3-oxoacyl-[acyl-carrier-protein] synthase II: fabF.
Octanoyl-[acp] + Malonyl-[acyl-carrier protein] => 3-Oxodecanoyl-[acp]. Octanoyl-[acp] + Malonyl-[acyl-carrier protein] <=> 3-Oxodecanoyl-[acp] + CO2 + Acyl-carrier protein (R04960, EC 2.3.1.179). Catalysed by 3-oxoacyl-[acyl-carrier-protein] synthase II: fabF.
Decanoyl-[acp] + Malonyl-[acyl-carrier protein] => 3-Oxododecanoyl-[acp]. Decanoyl-[acp] + Malonyl-[acyl-carrier protein] <=> 3-Oxododecanoyl-[acp] + CO2 + Acyl-carrier protein (R04963, EC 2.3.1.179). Catalysed by 3-oxoacyl-[acyl-carrier-protein] synthase II: fabF.
Dodecanoyl-[acyl-carrier protein] + Malonyl-[acyl-carrier protein] => 3-Oxotetradecanoyl-[acp]. Dodecanoyl-[acyl-carrier protein] + Malonyl-[acyl-carrier protein] <=> 3-Oxotetradecanoyl-[acp] + CO2 + Acyl-carrier protein (R04726, EC 2.3.1.179). Catalysed by 3-oxoacyl-[acyl-carrier-protein] synthase II: fabF.
Tetradecanoyl-[acp] + Malonyl-[acyl-carrier protein] => 3-Oxohexadecanoyl-[acp]. Tetradecanoyl-[acp] + Malonyl-[acyl-carrier protein] <=> 3-Oxohexadecanoyl-[acp] + CO2 + Acyl-carrier protein (R04968, EC 2.3.1.179). Catalysed by 3-oxoacyl-[acyl-carrier-protein] synthase II: fabF.
Acyl-[acyl-carrier protein] + Malonyl-[acyl-carrier protein] => 3-Oxoacyl-[acyl-carrier protein]. Acyl-[acyl-carrier protein] + Malonyl-[acyl-carrier protein] <=> 3-Oxoacyl-[acyl-carrier protein] + CO2 + Acyl-carrier protein (R02768, EC 2.3.1.179). Catalysed by 3-oxoacyl-[acyl-carrier-protein] synthase II: fabF.
Hexadecanoyl-[acp] + Malonyl-[acyl-carrier protein] => 3-Oxostearoyl-[acp]. Hexadecanoyl-[acp] + Malonyl-[acyl-carrier protein] <=> 3-Oxostearoyl-[acp] + Acyl-carrier protein + CO2 (R07762, EC 2.3.1.179). Catalysed by 3-oxoacyl-[acyl-carrier-protein] synthase II: fabF.
